Clusters of the STRING functional association network
Organism: Physcomitrium patens
Each line gives the genes, then the name.

PHYPA_029530, PHYPA_025847, PHYPA_024759, PHYPA_025122, PHYPA_024226, PHYPA_022164, PHYPA_018326, PHYPA_011424, PHYPA_010382, PHYPA_007200, PHYPA_007938, PHYPA_003154, PHYPA_000311, PHYPA_001201, PHYPA_001339, PHYPA_001361, PHYPA_019689, PHYPA_016283, PHYPA_003805, PHYPA_003888, PHYPA_010869, PHYPA_030211, PpLOX1, PpLOX8a, PHYPA_006407, aoc, hpl -> Oxylipin biosynthetic process, and Allene oxide cyclase
PHYPA_029530, PHYPA_025847, PHYPA_024759, PHYPA_025122, PHYPA_018326, PHYPA_011424, PHYPA_010382, PHYPA_007200, PHYPA_003154, PHYPA_000311, PHYPA_001201, PHYPA_019689, PHYPA_016283, PHYPA_003805, PHYPA_003888, PHYPA_010869, PHYPA_030211, PpLOX1, PpLOX8a, PHYPA_006407, aoc, hpl -> Oxylipin biosynthetic process, and Allene oxide cyclase
PHYPA_025847, PHYPA_025122, PHYPA_011424, PHYPA_010382, PHYPA_007200, PHYPA_003154, PHYPA_000311, PHYPA_019689, PHYPA_016283, PHYPA_003805, PHYPA_010869, PHYPA_030211, PpLOX1, PpLOX8a, PHYPA_006407, aoc, hpl -> Oxylipin biosynthetic process, and Allene oxide cyclase
PHYPA_011424, PHYPA_010382, PHYPA_003154, PHYPA_000311, PHYPA_019689, PHYPA_016283, PHYPA_003805, PHYPA_010869, PpLOX8a, aoc, hpl -> Mixed, incl. Allene oxide cyclase, and Oxylipin biosynthesis
PHYPA_030029, PHYPA_024617, PHYPA_000220, PHYPA_021234, PHYPA_008181 -> Nucleotide exchange factor Fes1, and Ribosomal protein L9, bacteria/chloroplast
PHYPA_010382, PHYPA_000311, PHYPA_016283, PHYPA_010869, hpl -> Cytochrome P450, E-class, group IV, and Oxylipin biosynthesis
PHYPA_026512, PHYPA_023544, PHYPA_014259, PHYPA_005984, PHYPA_005064 -> NAC domain-containing protein SOG1-like, and Zinc finger binding to DNA consensus sequence [AT]GATA[AG]
PHYPA_030552, PHYPA_028637, PHYPA_021471, PHYPA_021829, PHYPA_022433, PHYPA_018618, PHYPA_016338, PHYPA_014513, PHYPA_014530, PHYPA_014564, PHYPA_013802, PHYPA_014268, PHYPA_010652, PHYPA_010649, PHYPA_010854, PHYPA_006922, PHYPA_004466, PHYPA_005043, PHYPA_003648, PHYPA_000066, PHYPA_000300, PHYPA_001773, PHYPA_022608, PHYPA_017722, PHYPA_030037, PHYPA_006051 -> Mixed, incl. EGF-like calcium-binding, conserved site, and RMND1/Sif2-Sif3/Mrx10, DUF155
PHYPA_030552, PHYPA_028637, PHYPA_021471, PHYPA_021829, PHYPA_022433, PHYPA_018618, PHYPA_016338, PHYPA_014513, PHYPA_014530, PHYPA_014564, PHYPA_014268, PHYPA_010652, PHYPA_010649, PHYPA_006922, PHYPA_005043, PHYPA_003648, PHYPA_000066, PHYPA_001773, PHYPA_017722, PHYPA_030037, PHYPA_006051 -> Mixed, incl. EGF-like calcium-binding, conserved site, and RMND1/Sif2-Sif3/Mrx10, DUF155
PHYPA_030552, PHYPA_014513, PHYPA_014530, PHYPA_014564, PHYPA_010652, PHYPA_010649, PHYPA_005043, PHYPA_003648, PHYPA_000066, PHYPA_006051 -> EGF-like calcium-binding, conserved site, and Cytochrome C biogenesis protein transmembrane region
PHYPA_014530, PHYPA_014564, PHYPA_003648, PHYPA_000066, PHYPA_006051 -> EGF-like calcium-binding, conserved site
PHYPA_021471, PHYPA_021829, PHYPA_022433, PHYPA_001773, PHYPA_017722, PHYPA_030037 -> 28kDa heat- and acid-stable phosphoprotein, and RMND1/Sif2-Sif3/Mrx10, DUF155
PHYPA_013802, PHYPA_010854, PHYPA_004466, PHYPA_000300, PHYPA_022608 -> Phosphatidylinositol 3- and 4-kinase, and Inositol 5-phosphatase
PHYPA_026548, PHYPA_018663, PHYPA_018933, PHYPA_016636, PHYPA_013607, PHYPA_010835, PHYPA_007359, PHYPA_007017, PHYPA_007016, PHYPA_016068 -> Uncharacterized
PHYPA_018933, PHYPA_016636, PHYPA_010835, PHYPA_007359, PHYPA_007016 -> Uncharacterized
PHYPA_030091, PHYPA_029315, PHYPA_028366, PHYPA_028402, PHYPA_026942, PHYPA_024732, PHYPA_024076, PHYPA_024366, PHYPA_023058, PHYPA_021795, PHYPA_020248, PHYPA_020767, PHYPA_021411, PHYPA_017854, PHYPA_014431, PHYPA_014497, PHYPA_013265, PHYPA_011451, PHYPA_011860, PHYPA_009970, PHYPA_010734, PHYPA_009053, PHYPA_009652, PHYPA_007202, PHYPA_007288, PHYPA_006042, PHYPA_005547, PHYPA_003096, PHYPA_000580, PHYPA_025341, PHYPA_016030, PHYPA_016874, PHYPA_020362, PHYPA_026026 -> Mixed, incl. Protein ufmylation, and RQC complex
PHYPA_029315, PHYPA_028402, PHYPA_024076, PHYPA_020248, PHYPA_020767, PHYPA_014431, PHYPA_014497, PHYPA_011860, PHYPA_010734, PHYPA_009053, PHYPA_009652, PHYPA_007202, PHYPA_003096, PHYPA_000580, PHYPA_025341, PHYPA_020362 -> Mixed, incl. Protein ufmylation, and RQC complex
PHYPA_029315, PHYPA_024076, PHYPA_020248, PHYPA_020767, PHYPA_014431, PHYPA_014497, PHYPA_009652, PHYPA_007202, PHYPA_003096, PHYPA_000580 -> RQC complex, and Rescue of stalled ribosome
PHYPA_024076, PHYPA_014431, PHYPA_014497, PHYPA_009652, PHYPA_000580 -> RQC complex
PHYPA_028402, PHYPA_011860, PHYPA_010734, PHYPA_009053, PHYPA_025341, PHYPA_020362 -> Protein ufmylation
PHYPA_030091, PHYPA_028366, PHYPA_024732, PHYPA_021795, PHYPA_021411, PHYPA_017854, PHYPA_013265, PHYPA_011451, PHYPA_009970, PHYPA_006042, PHYPA_005547 -> Mixed, incl. Protein of unknown function DUF3755, and Methyltransferase domain
PHYPA_024732, PHYPA_021795, PHYPA_011451, PHYPA_009970, PHYPA_006042 -> Mixed, incl. Protein of unknown function DUF3755, and Methyltransferase domain
PHYPA_030556, PHYPA_027212, PHYPA_024396, PHYPA_022814, PHYPA_022815, PHYPA_017652, PHYPA_014910, PHYPA_014933, PHYPA_015032, PHYPA_013343, PHYPA_013204, PHYPA_011995, PHYPA_008978, PHYPA_009235, PHYPA_007818, PHYPA_006870, PHYPA_006919, PHYPA_006873, PHYPA_003917, PHYPA_001583, PHYPA_001584, PHYPA_003701, PHYPA_003988, PHYPA_003990, PHYPA_006353, PHYPA_022864, PHYPA_004401, PHYPA_025699, PHYPA_015478, PHYPA_007217, PHYPA_017103, PHYPA_006634, PHYPA_000748, PHYPA_010323, PHYPA_003692, PHYPA_016754, PHYPA_017054, PHYPA_007358, PHYPA_001472, PHYPA_030328, PHYPA_030190, PHYPA_005816, psbJ, psbL, psbF, psbE, psbB, psbT, psbH, psbI, psbK, psbA, psbD, psbC, psbZ, psbM, PpLhcb2, PpLhcb1, PHYPA_008867 -> Photosystem II
PHYPA_030556, PHYPA_024396, PHYPA_017652, PHYPA_014910, PHYPA_014933, PHYPA_015032, PHYPA_013343, PHYPA_013204, PHYPA_008978, PHYPA_009235, PHYPA_007818, PHYPA_006870, PHYPA_006919, PHYPA_006873, PHYPA_003917, PHYPA_001583, PHYPA_001584, PHYPA_003701, PHYPA_003988, PHYPA_003990, PHYPA_004401, PHYPA_015478, PHYPA_007217, PHYPA_017103, PHYPA_006634, PHYPA_000748, PHYPA_010323, PHYPA_003692, PHYPA_016754, PHYPA_017054, PHYPA_007358, PHYPA_001472, PHYPA_030328, PHYPA_030190, PHYPA_005816, psbJ, psbL, psbF, psbE, psbB, psbT, psbH, psbI, psbK, psbA, psbD, psbC, psbZ, psbM, PpLhcb2, PpLhcb1, PHYPA_008867 -> Photosystem II
PHYPA_030556, PHYPA_024396, PHYPA_017652, PHYPA_014910, PHYPA_014933, PHYPA_015032, PHYPA_013343, PHYPA_013204, PHYPA_008978, PHYPA_009235, PHYPA_007818, PHYPA_006870, PHYPA_006919, PHYPA_006873, PHYPA_003917, PHYPA_001583, PHYPA_001584, PHYPA_004401, PHYPA_015478, PHYPA_007217, PHYPA_006634, PHYPA_000748, PHYPA_010323, PHYPA_003692, PHYPA_016754, PHYPA_017054, PHYPA_001472, PHYPA_030328, PHYPA_030190, PHYPA_005816, psbJ, psbL, psbF, psbE, psbB, psbT, psbH, psbI, psbK, psbA, psbD, psbC, psbZ, psbM, PpLhcb2, PpLhcb1, PHYPA_008867 -> Photosystem II
PHYPA_030556, PHYPA_024396, PHYPA_017652, PHYPA_014910, PHYPA_014933, PHYPA_015032, PHYPA_013204, PHYPA_008978, PHYPA_009235, PHYPA_007818, PHYPA_006870, PHYPA_006919, PHYPA_006873, PHYPA_003917, PHYPA_001583, PHYPA_001584, PHYPA_004401, PHYPA_015478, PHYPA_007217, PHYPA_006634, PHYPA_000748, PHYPA_010323, PHYPA_016754, PHYPA_017054, PHYPA_001472, PHYPA_030190, PHYPA_005816, psbJ, psbL, psbF, psbE, psbB, psbT, psbH, psbI, psbK, psbA, psbD, psbC, psbZ, psbM, PHYPA_008867 -> Photosystem II
PHYPA_030556, PHYPA_024396, PHYPA_017652, PHYPA_014910, PHYPA_014933, PHYPA_013204, PHYPA_009235, PHYPA_007818, PHYPA_006870, PHYPA_006919, PHYPA_006873, PHYPA_003917, PHYPA_001583, PHYPA_001584, PHYPA_004401, PHYPA_007217, PHYPA_006634, PHYPA_000748, PHYPA_010323, PHYPA_016754, PHYPA_017054, PHYPA_030190, PHYPA_005816, psbJ, psbL, psbF, psbE, psbB, psbT, psbH, psbI, psbK, psbA, psbD, psbC, psbZ, psbM -> Photosystem II
PHYPA_030556, PHYPA_024396, PHYPA_017652, PHYPA_014910, PHYPA_014933, PHYPA_006870, PHYPA_006919, PHYPA_006873, PHYPA_003917, PHYPA_001583, PHYPA_001584, PHYPA_004401, PHYPA_007217, PHYPA_000748, PHYPA_016754, PHYPA_017054, PHYPA_030190, PHYPA_005816, psbJ, psbL, psbF, psbE, psbB, psbT, psbH, psbI, psbK, psbA, psbD, psbC, psbZ, psbM -> Photosystem II, and Photosystem II oxygen evolving complex
PHYPA_030556, PHYPA_024396, PHYPA_006870, PHYPA_006919, PHYPA_006873, PHYPA_003917, PHYPA_001583, PHYPA_001584, PHYPA_007217, PHYPA_016754, PHYPA_017054, PHYPA_030190, PHYPA_005816, psbJ, psbL, psbF, psbE, psbB, psbT, psbH, psbI, psbK, psbA, psbD, psbC, psbZ, psbM -> Photosystem II
PHYPA_006919, PHYPA_007217, PHYPA_030190, psbJ, psbL, psbF, psbE, psbB, psbT, psbH, psbI, psbK, psbA, psbD, psbC, psbZ, psbM -> Photosystem II reaction center, and Electron transporter, transferring electrons within the cyclic electron transport pathway of photosynthesis activity
psbJ, psbL, psbF, psbE, psbB, psbT, psbH, psbI, psbK, psbA, psbD, psbC -> Photosystem II reaction center, and Photosynthetic reaction centre, L/M
psbF, psbB, psbA, psbD, psbC -> Photosynthetic reaction centre, L/M, and Photosystem II protein
psbJ, psbL, psbT, psbI, psbK -> Photosystem II reaction center
PHYPA_031181, PHYPA_031180, PHYPA_026658, PHYPA_027321, PHYPA_027320, PHYPA_024427, PHYPA_021699, PHYPA_022096, PHYPA_018175, PHYPA_006530, PHYPA_004585, PHYPA_002130, PHYPA_011258, PHYPA_023845, PHYPA_002055, PHYPA_020076 -> 7S RNA binding, and Signal recognition particle receptor complex
PHYPA_024396, PHYPA_006870, PHYPA_006873, PHYPA_001583, PHYPA_001584, PHYPA_016754 -> Photosynthesis - antenna proteins
PHYPA_031181, PHYPA_026658, PHYPA_027320, PHYPA_018175, PHYPA_006530, PHYPA_004585, PHYPA_011258, PHYPA_023845, PHYPA_002055, PHYPA_020076 -> 7S RNA binding
PHYPA_031175, PHYPA_025773, PHYPA_020383, PHYPA_021053, PHYPA_008613, PHYPA_009108, PHYPA_008049, PHYPA_019606, PHYPA_012218, PHYPA_029460 -> Chlorophyll A-B binding protein, plant and chromista, and Photosystem II PsbM
PHYPA_008613, PHYPA_008049, PHYPA_019606, PHYPA_012218, PHYPA_029460 -> Response to photooxidative stress, and Chlorophyll A-B binding protein, plant and chromista
PHYPA_026658, PHYPA_004585, PHYPA_023845, PHYPA_002055, PHYPA_020076 -> 7S RNA binding
PHYPA_030798, PHYPA_031030, PHYPA_031029, PHYPA_028856, PHYPA_029238, PHYPA_029370, PHYPA_027572, PHYPA_028436, PHYPA_026773, PHYPA_026994, PHYPA_025907, PHYPA_025994, PHYPA_024503, PHYPA_024684, PHYPA_025495, PHYPA_022970, PHYPA_020441, PHYPA_021044, PHYPA_019380, PHYPA_019829, PHYPA_019830, PHYPA_019944, PHYPA_018519, PHYPA_016873, PHYPA_017008, PHYPA_017193, PHYPA_017195, PHYPA_017397, PHYPA_016490, PHYPA_015190, PHYPA_013801, PHYPA_014364, PHYPA_014362, PHYPA_014361, PHYPA_008380, PHYPA_009318, PHYPA_007223, PHYPA_005857, PHYPA_006083, PHYPA_006895, PHYPA_004049, PHYPA_004241, PHYPA_004347, PHYPA_004467, PHYPA_000673, PHYPA_021401, PHYPA_020130, PHYPA_012751, PHYPA_012927, PHYPA_012915, PHYPA_000665, PHYPA_025494, psaM, psaJ, psaC, psaI, psaB, psaA -> Photosystem I, and Photosynthetic electron transport in photosystem I
